pyridoxal 5'-phosphate salvage I

Organism: Cucumis melo
Source: MuskmelonCyc enzyme list, placed on PMN pathways by enzyme name (computationally predicted pathway/genome database)

Reaction steps:
1. H+ + NADPH + pyridoxal <=> NADP+ + pyridoxine (EC 1.1.1.65; PYRIDOXINE-4-DEHYDROGENASE-RXN)
   enzyme: pyridoxine 4-dehydrogenase, encoded by MELO3C022970.2, MELO3C032550.2, MELO3C005911.2
2. ATP + pyridoxine => H+ + ADP + pyridoxine 5'-phosphate (EC 2.7.1.35; PNKIN-RXN)
   no enzyme is linked to this step in the database
3. dioxygen + pyridoxine 5'-phosphate => hydrogen peroxide + pyridoxal 5'-phosphate (EC 1.4.3.5; PNPOXI-RXN)
   enzyme: pyridoxine 5'-phosphate oxidase, encoded by MELO3C003541.2, MELO3C006011.2
4. ATP + pyridoxamine => H+ + ADP + pyridoxamine 5'-phosphate (EC 2.7.1.35; PYRAMKIN-RXN)
   no enzyme is linked to this step in the database
5. dioxygen + H2O + pyridoxamine 5'-phosphate => ammonium + hydrogen peroxide + pyridoxal 5'-phosphate (EC 1.4.3.5; PMPOXI-RXN)
   enzyme: pyridoxamine 5'-phosphate oxidase, encoded by MELO3C003541.2, MELO3C006011.2
6. pyridoxal + ATP => pyridoxal 5'-phosphate + H+ + ADP (EC 2.7.1.35; PYRIDOXKIN-RXN)
   enzyme: pyridoxal kinase, encoded by MELO3C031731.2, MELO3C020384.2

Genes (7): MELO3C022970.2, MELO3C032550.2, MELO3C005911.2, MELO3C003541.2, MELO3C006011.2, MELO3C031731.2, MELO3C020384.2

Identifier: PLPSAL-PWY
Synonyms: vitamin B6 salvage I
Pathway class: Vitamin B6 Biosynthesis
Evidence in the reference record: experimental

Summary (from the reference record of this pathway):
General background: Vitamin B6 (VB6) exists in various forms such as the vitamers pyridoxal, pyridoxine and pyridoxamine from which the corresponding phosphorylated derivatives are formed. The active form of vitamin B6, i.e. pyridoxal 5'-phosphate (PLP) is metabolized via two pathways, the de novo biosynthetic pathway and the salvage pathway (this pathway) [PMID 16157873] [PMID 17512961]. VB6 is of essential importance for the survival of any organism as it acts as coenzyme for many enzymes (e.g. transaminases, decarboxylases, dehydratases, racemases) involved in the metabolism of amino acids [PMID 2192609]. In addition, VB6 has been shown to possess a perceived anti-oxidative property which biological significance however remains to be determined [PMID 10687384]. Animals do not have the metabolic ability to biosynthesize VB6 and have to intake the vitamin in their diet. It has been a subject of research to evaluate the evolution of the biosynthesis of vitamin B6 and derivatives in eubacteria, archaebacteria, and eukaryotes indicating the dynamic nature of this pathway, retention of enzymes/reactions involved in the interconversion of a range of vitamers [PMID 10024608] and the resulting differentiation of heterotrophy among the various species [PMID 15483325]. About the pathway: The pyridoxal 5'-phosphate salvage pathway comprises two main reactions catalyzed by pyridoxal kinase (PK) and pyridoxine 5'-phosphate oxidase (PPOX). The former enzyme catalyzes the transfer of a phosphate group from ATP to the 5-hydroxyl group of the B6 vitamers pyridoxal, pyridoxine and pyridoxamine, hence creating either the final pyridoxal 5'-phosphate (PLP) or the phosphorylated intermediates of pyridoxine and pyridoxamine. The enzyme has been isolated from and partially characterized in Arabidopsis thaliana being shown a close similarity to the structure of the mammalian counterpart enzyme [PMID 12244454]. In addition, pyridoxal kinase from Arabidopsis also was shown to contribute to the regulation of Na(+) and K(+) homeostasis [PMID 11910005] and root hair development in Arabidopsis [PMID 12068103]. The 5'-phosphorylated intermediates of pyridoxine and pyridoxamine are substrates for the bifunctional pyridoxine (pyridoxamine) 5'-phosphate oxidase (PPOX) catalyzing their oxidative conversion to pyridoxal 5'-phosphate (PLP). Two isoforms of this enzyme had been partially purified and characterized from wheat expressing different preferences for either pyridoxine 5'- phosphate alone or for both pyridoxine and pyridoxamine 5'-phosphate [PMID 7138019]. The gene encoding PPOX has also been cloned from Arabidopsis, recombinant expressed and partially characterized. In contrary to pyridoxal kinase (PK) predicted to be a cytosolic protein [PMID 12068103] the gene encoding pyridoxine (pyridoxamine) 5'-phosphate oxidase carries a N-terminal plastidial targeting signal [PMID 17224143].
